Translation factors in Planctomyces SH-PL14

Genome GCF_001610835.1 (Planctomycetota); 12 of 21 orthologous groups present.

- SUI1, Translation initiation factor 1 (eIF-1/SUI1) (COG0023): VT03_RS09230 (WP_075092715.1, 112 aa)
- TufA, Translation elongation factor EF-Tu, a GTPase (COG0050): VT03_RS08345 (WP_075092565.1, 398 aa), VT03_RS12885 (WP_075093346.1, 391 aa)
- Pth, Peptidyl-tRNA hydrolase (COG0193; EC 3.1.1.29): VT03_RS08480 (WP_075097004.1, 192 aa)
  an N-acyl-L-alpha-aminoacyl-tRNA + H2O = an N-acyl-L-amino acid + a tRNA + H(+)
- PrfA, Protein chain release factor RF1 (COG0216): VT03_RS25575 (WP_075095625.1, 357 aa)
- Efp, Translation elongation factor P (EF-P)/translation initiation factor 5A (eIF-5A) (COG0231): VT03_RS04360 (WP_075091861.1, 189 aa)
- Tsf, Translation elongation factor EF-Ts (COG0264): VT03_RS26235 (WP_075097306.1, 278 aa)
- InfC, Translation initiation factor IF-3 (COG0290): VT03_RS20330 (WP_255378404.1, 185 aa)
- InfA, Translation initiation factor IF-1 (COG0361): VT03_RS12570 (WP_075093294.1, 74 aa)
- FusA, Translation elongation factor EF-G, a GTPase (COG0480): VT03_RS08500 (WP_075097005.1, 691 aa), VT03_RS19265 (WP_231870479.1, 722 aa)
- InfB, Translation initiation factor IF-2, a GTPase (COG0532): VT03_RS29475 (WP_075096314.1, 989 aa)
- PrfB, Protein chain release factor PrfB (COG1186): VT03_RS26115 (WP_156514762.1, 369 aa), VT03_RS28975 (WP_075096232.1, 152 aa)
- PrfC, Peptide chain release factor RF-3 (COG4108): VT03_RS11705 (WP_075093147.1, 549 aa)
Not found in this genome: SUI2 (COG1093), GCD2 (COG1184), eRF1 (COG1503), GCD7 (COG1601), TIF6 (COG1976), EFB1 (COG2092), SelB (COG3276), TEF1 (COG5256), GCD11 (COG5257)
